Pyridoxal 5'-phosphate biosynthesis in Nostocoides jenkinsii Ben 74

Class: Cofactor biosynthesis. Proteins placed by automatic annotation (unreviewed entries).

Member: pyridoxal 5'-phosphate synthase (glutamine hydrolyzing) (EC 4.3.3.6). Genes: pdxS (BN13_30141, A0A077M955)
  aldehydo-D-ribose 5-phosphate + D-glyceraldehyde 3-phosphate + L-glutamine = pyridoxal 5'-phosphate + L-glutamate + phosphate + 3 H2O + H(+) [RHEA:31507]
Member: pyridoxal 5'-phosphate synthase (glutamine hydrolyzing) (EC 4.3.3.6); glutaminase (EC 3.5.1.2). Genes: pdxT (BN13_30139, A0A077ME13)
  aldehydo-D-ribose 5-phosphate + D-glyceraldehyde 3-phosphate + L-glutamine = pyridoxal 5'-phosphate + L-glutamate + phosphate + 3 H2O + H(+) [RHEA:31507]
  L-glutamine + H2O = L-glutamate + NH4(+) [RHEA:15889]
